Organism: Spongiivirga citrea. Proteins placed by automatic annotation (unreviewed entries).

Sub-pathway: UDP from UMP (UMPK route)
Step 1 of 1: UMP kinase (EC 2.7.4.22). Genes: pyrH (GWK10_12360, A0A6M0CW57)
  UMP + ATP = UDP + ADP [RHEA:24400]

Sub-pathway: CTP from UDP
Step 2 of 2: CTP synthase (glutamine hydrolyzing) (EC 6.3.4.2). Genes: pyrG (GWK10_02425, A0A6M0CE12)
  UTP + L-glutamine + ATP + H2O = CTP + L-glutamate + ADP + phosphate + 2 H(+) [RHEA:26426]
  UTP + NH4(+) + ATP = CTP + ADP + phosphate + 2 H(+) [RHEA:16597]
  L-glutamine + H2O = L-glutamate + NH4(+) [RHEA:15889]

Pathway: CTP biosynthesis via de novo pathway (pyrimidine metabolism) in Spongiivirga citrea.
